Malonyl-CoA biosynthesis in Phototrophicus methaneseepsis

Class: Lipid metabolism. Proteins placed by automatic annotation (unreviewed entries).

Sub-pathway: malonyl-CoA from acetyl-CoA
Step 1 of 1: biotin carboxylase (EC 6.3.4.14). Genes: accC (G4Y79_19465, A0A7S8E7N1)
  N(6)-biotinyl-L-lysyl-[protein] + hydrogencarbonate + ATP = N(6)-carboxybiotinyl-L-lysyl-[protein] + ADP + phosphate + H(+) [RHEA:13501]
